Organism: Capsicum annuum
Source: MapMan bin assignment (PLAZA 5.0)

Genes assigned to this bin (1):
- CAN.G473.164

MapMan bin: DNA damage response > interstrand crosslink (ICL) repair > repair factor (SNM)
Identifier: 14.8.1
Parent bin: DNA damage response > interstrand crosslink (ICL) repair
